Lipoprotein biosynthesis (signal peptide cleavage) in Commensalibacter melissae

Class: Protein modification. Proteins placed by automatic annotation (unreviewed entries).

Other members. Genes: lspA (DK869_01770, A0A318NEU4)
